Protein lipoylation via endogenous pathway in Pocillopora damicornis

Class: Protein modification. Proteins placed by automatic annotation (unreviewed entries).

Sub-pathway: protein N(6)-(lipoyl)lysine from octanoyl-[acyl-carrier-protein]
Step 1 of 2: lipoyl(octanoyl) transferase (EC 2.3.1.181). Genes: pdam_00006292 (A0A3M6UTA1)
  octanoyl-[ACP] + L-lysyl-[protein] = N(6)-octanoyl-L-lysyl-[protein] + holo-[ACP] + H(+) [RHEA:17665]
Step 2 of 2: lipoyl synthase (EC 2.8.1.8). Genes: pdam_00008253 (A0A3M6UTX3)
  [[Fe-S] cluster scaffold protein carrying a second [4Fe-4S](2+) cluster] + N(6)-octanoyl-L-lysyl-[protein] + 2 oxidized [2Fe-2S]-[ferredoxin] + 2 S-adenosyl-L-methionine + 4 H(+) = [[Fe-S] cluster scaffold protein] + N(6)-[(R)-dihydrolipoyl]-L-lysyl-[protein] + 4 Fe(3+) + 2 hydrogen sulfide + 2 5'-deoxyadenosine + 2 L-methionine + 2 reduced [2Fe-2S]-[ferredoxin] [RHEA:16585]
